Tetrahydrofolate biosynthesis in Marinobacter litoralis

Class: Cofactor biosynthesis. Proteins placed by automatic annotation (unreviewed entries).

Sub-pathway: 2-amino-4-hydroxy-6-hydroxymethyl-7,8-dihydropteridine diphosphate from 7,8-dihydroneopterin triphosphate
Step 3 of 4: dihydroneopterin aldolase (EC 4.1.2.25); 7,8-dihydroneopterin epimerase (EC 5.1.99.8). Genes: folB (DOQ08_01992, A0A3M2RB73)
  7,8-dihydroneopterin = 6-hydroxymethyl-7,8-dihydropterin + glycolaldehyde [RHEA:10540]
  7,8-dihydroneopterin = 7,8-dihydromonapterin [RHEA:45328]

Sub-pathway: 7,8-dihydrofolate from 2-amino-4-hydroxy-6-hydroxymethyl-7,8-dihydropteridine diphosphate and 4-aminobenzoate
Step 1 of 2: dihydropteroate synthase (EC 2.5.1.15). Genes: folP (DOQ08_01780, A0A3M2RGU7)
  (7,8-dihydropterin-6-yl)methyl diphosphate + 4-aminobenzoate = 7,8-dihydropteroate + diphosphate [RHEA:19949]
Step 2 of 2: tetrahydrofolate synthase (EC 6.3.2.17); dihydrofolate synthase (EC 6.3.2.12). Genes: folC (DOQ08_00900, A0A3M2RMY6)
  (6S)-5,6,7,8-tetrahydrofolyl-(gamma-L-Glu)(n) + L-glutamate + ATP = (6S)-5,6,7,8-tetrahydrofolyl-(gamma-L-Glu)(n+1) + ADP + phosphate + H(+) [RHEA:10580]
  7,8-dihydropteroate + L-glutamate + ATP = 7,8-dihydrofolate + ADP + phosphate + H(+) [RHEA:23584]
  (6R)-5,10-methylenetetrahydrofolyl-(gamma-L-Glu)(n) + L-glutamate + ATP = (6R)-5,10-methylenetetrahydrofolyl-(gamma-L-Glu)(n+1) + ADP + phosphate + H(+) [RHEA:51912]
  10-formyltetrahydrofolyl-(gamma-L-Glu)(n) + L-glutamate + ATP = 10-formyltetrahydrofolyl-(gamma-L-Glu)(n+1) + ADP + phosphate + H(+) [RHEA:51904]

Sub-pathway: 5,6,7,8-tetrahydrofolate from 7,8-dihydrofolate
Step 1 of 1: dihydrofolate reductase (EC 1.5.1.3). Genes: dhfrIII (DOQ08_00048, A0A3M2RJ90)
  (6S)-5,6,7,8-tetrahydrofolate + NADP(+) = 7,8-dihydrofolate + NADPH + H(+) [RHEA:15009]

Not placed at a step:
Other members. Genes: folK_2 (DOQ08_01991, A0A3M2RBI3), folK_1 (DOQ08_01987, A0A3M2RC03)
